Fatty acid elongation in Aliivibrio finisterrensis
Subsystem of Aliivibrio_finisterrensis_MAG_01_testmultiplegenomes (TheMEMOLab/SalmonMicrobialGenomeAtlas_SMGA), a genome-scale metabolic model of Aliivibrio finisterrensis. It holds 14 reactions and 4 genes.
The model file names no subsystems; reactions are grouped by the subsystem or pathway that their identifiers have in BiGG, VMH, KEGG or MetaCyc, so a group may be only a fragment of its pathway.

- Acetyl-CoA + Butanoyl-CoA ⇌ CoA + 3-Oxohexanoyl-CoA in the cytosol. butanoyl CoA acetyl CoA C butanoyltransferase (EC 2.3.1.16, 2.3.1.9), encoded by Aliivibrio_finisterrensis_MAG_01__testmultiplegenomes.RAST.CDS.247 or Aliivibrio_finisterrensis_MAG_01__testmultiplegenomes.RAST.CDS.782.
- NAD+ + (S)-3-Hydroxyhexanoyl-CoA ⇌ H+ + NADH + 3-Oxohexanoyl-CoA in the cytosol. S hydroxyhexanoyl CoA NAD plus oxidoreductase (EC 1.1.1.211, 1.1.1.35), encoded by Aliivibrio_finisterrensis_MAG_01__testmultiplegenomes.RAST.CDS.783 or Aliivibrio_finisterrensis_MAG_01__testmultiplegenomes.RAST.CDS.248.
- Acetyl-CoA + Octanoyl-CoA (n-C8:0CoA) ⇌ CoA + 3-Oxodecanoyl-CoA in the cytosol. Octanoyl CoA acetyl CoA C acyltransferase (EC 2.3.1.16), encoded by (Aliivibrio_finisterrensis_MAG_01__testmultiplegenomes.RAST.CDS.247 or Aliivibrio_finisterrensis_MAG_01__testmultiplegenomes.RAST.CDS.782) or (Aliivibrio_finisterrensis_MAG_01__testmultiplegenomes.RAST.CDS.247 or Aliivibrio_finisterrensis_MAG_01__testmultiplegenomes.RAST.CDS.782).
- Acetyl-CoA + Tetradecanoyl-CoA (n-C14:0CoA) ⇌ CoA + 3-Oxohexadecanoyl-CoA in the cytosol. myristoyl CoA acetylCoA C myristoyltransferase (EC 2.3.1.155, 2.3.1.16), encoded by Aliivibrio_finisterrensis_MAG_01__testmultiplegenomes.RAST.CDS.247 or Aliivibrio_finisterrensis_MAG_01__testmultiplegenomes.RAST.CDS.782.
- (S)-3-Hydroxydodecanoyl-CoA ⇌ H2O + Trans-Dodec-2-enoyl-CoA in the cytosol. S 3 Hydroxydodecanoyl CoA hydro lyase (EC 4.2.1.17, 4.2.1.74), encoded by Aliivibrio_finisterrensis_MAG_01__testmultiplegenomes.RAST.CDS.783 or Aliivibrio_finisterrensis_MAG_01__testmultiplegenomes.RAST.CDS.248.
- (S)-3-Hydroxyhexadecanoyl-CoA ⇌ H2O + Trans-Hexadec-2-enoyl-CoA in the cytosol. S 3 Hydroxyhexadecanoyl CoA hydro lyase (EC 4.2.1.17, 4.2.1.74), encoded by Aliivibrio_finisterrensis_MAG_01__testmultiplegenomes.RAST.CDS.783 or Aliivibrio_finisterrensis_MAG_01__testmultiplegenomes.RAST.CDS.248.
- (S)-3-Hydroxytetradecanoyl-CoA ⇌ H2O + Trans-Tetradec-2-enoyl-CoA in the cytosol. S 3 Hydroxytetradecanoyl CoA hydro lyase (EC 4.2.1.17, 4.2.1.74), encoded by Aliivibrio_finisterrensis_MAG_01__testmultiplegenomes.RAST.CDS.248 or Aliivibrio_finisterrensis_MAG_01__testmultiplegenomes.RAST.CDS.783.
- Acetyl-CoA + Decanoyl-CoA (n-C10:0CoA) ⇌ CoA + 3-Oxododecanoyl-CoA in the cytosol. Decanoyl CoA acetyl CoA C acyltransferase (EC 2.3.1.16), encoded by (Aliivibrio_finisterrensis_MAG_01__testmultiplegenomes.RAST.CDS.247 or Aliivibrio_finisterrensis_MAG_01__testmultiplegenomes.RAST.CDS.782) or (Aliivibrio_finisterrensis_MAG_01__testmultiplegenomes.RAST.CDS.782 or Aliivibrio_finisterrensis_MAG_01__testmultiplegenomes.RAST.CDS.247).
- (S)-3-Hydroxydecanoyl-CoA ⇌ H2O + Trans-Dec-2-enoyl-CoA in the cytosol. S Hydroxydecanoyl CoA hydro lyase (EC 4.2.1.17, 4.2.1.74), encoded by Aliivibrio_finisterrensis_MAG_01__testmultiplegenomes.RAST.CDS.248 or Aliivibrio_finisterrensis_MAG_01__testmultiplegenomes.RAST.CDS.783.
- (S)-3-Hydroxyoctanoyl-CoA ⇌ H2O + Trans-Oct-2-enoyl-CoA in the cytosol. S Hydroxyoctanoyl CoA hydro lyase (EC 4.2.1.17, 4.2.1.74), encoded by Aliivibrio_finisterrensis_MAG_01__testmultiplegenomes.RAST.CDS.783 or Aliivibrio_finisterrensis_MAG_01__testmultiplegenomes.RAST.CDS.248.
- Acetyl-CoA + Hexanoyl-CoA (n-C6:0CoA) ⇌ CoA + 3-Oxooctanoyl-CoA in the cytosol. Hexanoyl CoA acetyl CoA C acyltransferase (EC 2.3.1.16), encoded by Aliivibrio_finisterrensis_MAG_01__testmultiplegenomes.RAST.CDS.782 or Aliivibrio_finisterrensis_MAG_01__testmultiplegenomes.RAST.CDS.247.
- (S)-3-Hydroxyhexanoyl-CoA ⇌ H2O + Trans-Hex-2-enoyl-CoA in the cytosol. S Hydroxyhexanoyl CoA hydro lyase (EC 4.2.1.-, 4.2.1.17, 4.2.1.74), encoded by Aliivibrio_finisterrensis_MAG_01__testmultiplegenomes.RAST.CDS.248 or Aliivibrio_finisterrensis_MAG_01__testmultiplegenomes.RAST.CDS.783.
- Acetyl-CoA + Dodecanoyl-CoA (n-C12:0CoA) ⇌ CoA + 3-Oxotetradecanoyl-CoA in the cytosol. Lauroyl CoA acetyl CoA C acyltransferase (EC 2.3.1.16), encoded by (Aliivibrio_finisterrensis_MAG_01__testmultiplegenomes.RAST.CDS.782 or Aliivibrio_finisterrensis_MAG_01__testmultiplegenomes.RAST.CDS.247) or (Aliivibrio_finisterrensis_MAG_01__testmultiplegenomes.RAST.CDS.247 or Aliivibrio_finisterrensis_MAG_01__testmultiplegenomes.RAST.CDS.782).
- NAD+ + (S)-3-Hydroxytetradecanoyl-CoA → H+ + NADH + 3-Oxotetradecanoyl-CoA in the cytosol. S 3 Hydroxytetradecanoyl CoA NAD plus oxidoreductase (EC 1.1.1.211, 1.1.1.35), encoded by unknown gene.